Fatty acids biosynthesis in Denitrificimonas caeni CE14

Genome GCF_027498055.1 (Gammaproteobacteria); 15 of 15 orthologous groups present.

- AccA, Acetyl-CoA carboxylase alpha subunit (COG0825; EC 6.4.1.2): O6P33_RS07065 (WP_269817093.1, 316 aa)
- AccB, Biotin carboxyl carrier protein (COG0511): O6P33_RS04830 (WP_269819094.1, 151 aa)
- AccC, Biotin carboxylase (COG0439; EC 6.3.4.14): O6P33_RS04835 (WP_269819095.1, 447 aa)
- AccD, Acetyl-CoA carboxylase beta subunit (COG0777; EC 6.4.1.2): O6P33_RS09080 (WP_269817468.1, 309 aa)
- FabD, Malonyl CoA-acyl carrier protein transacylase (COG0331; EC 2.3.1.39): O6P33_RS05040 (WP_269819124.1, 312 aa)
- FabH, 3-oxoacyl-[acyl-carrier-protein] synthase III (COG0332; EC 2.3.1.41;EC 2.3.1.180): O6P33_RS04725 (WP_269819075.1, 373 aa), O6P33_RS05110 (WP_269819138.1, 310 aa)
- FabG, 3-oxoacyl-[acyl-carrier-protein] reductase (COG1028; EC 1.1.1.100): O6P33_RS00010 (WP_269818216.1, 235 aa), O6P33_RS02910 (WP_269818752.1, 257 aa), O6P33_RS04455 (WP_269819460.1, 46 aa), O6P33_RS04665 (WP_269819063.1, 251 aa), O6P33_RS05045 (WP_269819125.1, 247 aa), O6P33_RS08700 (WP_269817396.1, 246 aa), O6P33_RS09815 (WP_269817602.1, 253 aa), O6P33_RS10975 (WP_269817817.1, 255 aa), O6P33_RS11675 (WP_269817947.1, 255 aa), O6P33_RS11750 (WP_269817962.1, 252 aa)
- FabA, 3-hydroxymyristoyl/3-hydroxydecanoyl-[acyl carrier protein] dehydratase (COG0764; EC 4.2.1.59): O6P33_RS08055 (WP_269817274.1, 171 aa), O6P33_RS11530 (WP_269817921.1, 146 aa)
- FabI, Enoyl-[acyl-carrier-protein] reductase (COG0623; EC 1.3.1.9): O6P33_RS08235 (WP_269817309.1, 265 aa)
- FabB, 3-oxoacyl-[acyl-carrier-protein] synthase (COG0304; EC 2.3.1.41): O6P33_RS05055 (WP_269819127.1, 413 aa), O6P33_RS08050 (WP_269817273.1, 405 aa)
- PaaJ, Acetyl-CoA acetyltransferase (COG0183; EC 2.3.1.9): O6P33_RS07235 (WP_269817125.1, 391 aa), O6P33_RS07830 (WP_269817230.1, 395 aa), O6P33_RS11670 (WP_269819524.1, 398 aa), O6P33_RS11910 (WP_269817994.1, 392 aa)
- FadB, 3-hydroxyacyl-CoA dehydrogenase (COG1250; EC 1.1.1.35): O6P33_RS07230 (WP_269819485.1, 715 aa)
- CaiD, Enoyl-CoA hydratase/carnithine racemase (COG1024; EC 4.2.1.17;EC 4.2.1.149): O6P33_RS07230 (WP_269819485.1, 715 aa), O6P33_RS07875 (WP_269817239.1, 262 aa), O6P33_RS08295 (WP_269817320.1, 270 aa), O6P33_RS09000 (WP_269817453.1, 229 aa), O6P33_RS11665 (WP_269817946.1, 273 aa), O6P33_RS11705 (WP_269817953.1, 356 aa)
- CaiA, Acyl-CoA dehydrogenase (COG1960; EC 1.3.99.-): O6P33_RS00465 (WP_269818304.1, 590 aa), O6P33_RS01955 (WP_269818577.1, 601 aa), O6P33_RS01960 (WP_269818578.1, 592 aa), O6P33_RS07825 (WP_269817229.1, 380 aa), O6P33_RS07880 (WP_269817240.1, 596 aa), O6P33_RS11710 (WP_269817954.1, 383 aa), O6P33_RS12885 (WP_269818167.1, 415 aa)
- AcpP, Acyl carrier protein (COG0236): O6P33_RS05050 (WP_269819126.1, 78 aa)
